# Protein homeostasis > ubiquitin-proteasome system > 26S proteasome > 20S core particle > alpha-type components > component alpha type-1

Organism: Aquilegia oxysepala
Source: MapMan bin assignment (PLAZA 5.0)

Genes assigned to this bin (2):
- Aqoxy3G00422
- Aqoxy7G04096

Identifier: 19.2.5.1.1.1
Parent bin: Protein homeostasis > ubiquitin-proteasome system > 26S proteasome > 20S core particle > alpha-type components
